Organism: Utricularia gibba
Source: MapMan bin assignment (PLAZA 5.0)

Genes assigned to this bin (2):
- unitig_749.g13553
- unitig_26.g9492

MapMan bin: RNA biosynthesis > RNA polymerase II-dependent transcription > transcription initiation > TATA box-binding protein (TBP) regulation > NC2 regulator heterodimer > component alpha
Identifier: 15.3.3.6.1.1
Parent bin: RNA biosynthesis > RNA polymerase II-dependent transcription > transcription initiation > TATA box-binding protein (TBP) regulation > NC2 regulator heterodimer
